Organism: Paracoccus thiocyanatus. Proteins placed by automatic annotation (unreviewed entries).

Sub-pathway: pyridoxine 5'-phosphate from D-erythrose 4-phosphate
Step 4 of 5: 4-hydroxythreonine-4-phosphate dehydrogenase (EC 1.1.1.262). Genes: pdxA (DIE28_15315, A0A3D8PA59)
  4-(phosphooxy)-L-threonine + NAD(+) = 3-amino-2-oxopropyl phosphate + CO2 + NADH [RHEA:32275]
Step 5 of 5: pyridoxine 5'-phosphate synthase (EC 2.6.99.2). Genes: pdxJ (DIE28_10030, A0A3D8PAI4)
  3-amino-2-oxopropyl phosphate + 1-deoxy-D-xylulose 5-phosphate = pyridoxine 5'-phosphate + phosphate + 2 H2O + H(+) [RHEA:15265]

Pathway: pyridoxine 5'-phosphate biosynthesis (cofactor biosynthesis) in Paracoccus thiocyanatus.
